Organism: endosymbiont of Ridgeia piscesae. Proteins placed by automatic annotation (unreviewed entries).

Sub-pathway: L-valine from pyruvate
Step 1 of 4: acetolactate synthase (EC 2.2.1.6). Genes: Ga0074115_10617 (A0A0T5YSJ4), Ga0074115_10616 (A0A0T5Z9K3)
  2 pyruvate + H(+) = (2S)-2-acetolactate + CO2 [RHEA:25249]
Step 2 of 4: ketol-acid reductoisomerase (NADP(+)) (EC 1.1.1.86); ketol-acid reductoisomerase [NAD(P)(+)] (EC 1.1.1.383). Genes: ilvC (Ga0074115_10618, A0A0T5YSJ3)
  (2R)-2,3-dihydroxy-3-methylbutanoate + NADP(+) = (2S)-2-acetolactate + NADPH + H(+) [RHEA:22068]
  (2R,3R)-2,3-dihydroxy-3-methylpentanoate + NADP(+) = (S)-2-ethyl-2-hydroxy-3-oxobutanoate + NADPH + H(+) [RHEA:13493]
Step 3 of 4: dihydroxy-acid dehydratase (EC 4.2.1.9). Genes: ilvD (Ga0074115_11349, A0A0T5YY78)
  (2R)-2,3-dihydroxy-3-methylbutanoate = 3-methyl-2-oxobutanoate + H2O [RHEA:24809]
  (2R,3R)-2,3-dihydroxy-3-methylpentanoate = (S)-3-methyl-2-oxopentanoate + H2O [RHEA:27694]
Step 4 of 4: branched-chain-amino-acid transaminase (EC 2.6.1.42). Genes: ilvE (Ga0074115_12245, A0A0T5YYF2)
  L-isoleucine + 2-oxoglutarate = (S)-3-methyl-2-oxopentanoate + L-glutamate [RHEA:24801]
  L-valine + 2-oxoglutarate = 3-methyl-2-oxobutanoate + L-glutamate [RHEA:24813]
  L-leucine + 2-oxoglutarate = 4-methyl-2-oxopentanoate + L-glutamate [RHEA:18321]

Pathway: L-valine biosynthesis (amino-acid biosynthesis) in endosymbiont of Ridgeia piscesae.
